Organism: Rhodoferax saidenbachensis. Proteins placed by automatic annotation (unreviewed entries).

Sub-pathway: menaquinol from 1,4-dihydroxy-2-naphthoate
Step 2 of 2: demethylmenaquinone methyltransferase (EC 2.1.1.163); 2-methoxy-6-polyprenyl-1,4-benzoquinol methylase (EC 2.1.1.201). Genes: ubiE (RS694_15870, A0A1P8KCW9)
  a 2-demethylmenaquinol + S-adenosyl-L-methionine = a menaquinol + S-adenosyl-L-homocysteine + H(+) [RHEA:42640]
  a 2-methoxy-6-(all-trans-polyprenyl)benzene-1,4-diol + S-adenosyl-L-methionine = a 5-methoxy-2-methyl-3-(all-trans-polyprenyl)benzene-1,4-diol + S-adenosyl-L-homocysteine + H(+) [RHEA:28286]

Pathway: menaquinone biosynthesis (quinol/quinone metabolism) in Rhodoferax saidenbachensis.
